Sorbitol dehydrogenase (SORD, UniProt Q0II66)

Organism: Bos taurus
EC: 1.1.1.14
Copies in the complex: 4

Reactions catalysed:
Sorbitol + NAD <=> D-Fructose + NADH

Function:
Converts sorbitol to fructose. Part of the polyol pathway that plays an important role in sperm physiology. May play a role in the sperm motility by providing an energetic source for sperm.